Type IV secretion system in Trabulsiella odontotermitis TBY01

Genome GCF_030053895.1 (Gammaproteobacteria); 8 of 18 orthologous groups present.

- VirB1, Type IV secretion system lytic transglycosylase VirB1 (COG6031): QMG90_RS03685 (WP_032676575.1, 207 aa), QMG90_RS22155 (WP_001749963.1, 244 aa)
- VirB3, Type IV secretion system core protein VirB3 (COG3702): QMG90_RS22170 (WP_000496058.1, 105 aa)
- VirB4, Type IV secretion system ATPase VirB4 (COG3451): QMG90_RS03755 (WP_046494133.1, 938 aa), QMG90_RS22175 (WP_283284034.1, 545 aa), QMG90_RS22180 (WP_283284035.1, 343 aa)
- VirB6, Type IV secretion/DNA transfer system core protein VirB6, VirB6//TrbL family (COG3704): QMG90_RS22195 (WP_001749958.1, 346 aa)
- VirB8, Type IV secretion/DNA transfer system core protein VirB8 (COG3736): QMG90_RS22200 (WP_000646594.1, 232 aa)
- VirB9, Type IV secretion/DNA transfer system protein VirB9/TraO/TrbG/CagX (COG3504): QMG90_RS22205 (WP_000735066.1, 294 aa)
- VirD4, Type IV secretion/DNA transfer system ATPase VirD4/TraG/TraD (COG3505): QMG90_RS03700 (WP_032676579.1, 703 aa), QMG90_RS22290 (WP_000342688.1, 509 aa)
- TraF, Type IV secretion/DNA transfer system protease TraF (COG4959): QMG90_RS06390 (WP_283283044.1, 324 aa)
Not found in this genome: VirB2 (COG3838), VirB5 (COG6032), VirB7 (COG6033), VirB10 (COG2948), VirB11 (COG0630), VirD2 (COG3843), VirJ (COG3946), TrbD (COG5268), TrbF (COG3701), TrbL (COG3846)
